# Base excision repair - Brenneria rubrifaciens
KEGG pathway brb03410
Organism: Brenneria rubrifaciens (Prokaryotes > Bacteria > Enterobacteria > Brenneria)
Projected from a reference pathway through KEGG orthologs, so not all of it need apply to this organism.
Class: Genetic Information Processing > Replication and repair

## Genes
* EH207_08955: endonuclease III [K10773; EC 3.2.2.-, 4.2.99.18]
* EH207_13105: uracil-DNA glycosylase [K03648; EC 3.2.2.27]
* EH207_03515: adenine DNA glycosylase [K03575; EC 3.2.2.31]
* EH207_15410: bifunctional DNA-formamidopyrimidine glycosylase/DNA-(apurinic or apyrimidinic site) lyase [K10563; EC 3.2.2.23, 4.2.99.18]
* EH207_03270: DNA-3-methyladenine glycosylase 2 family protein [K01247; EC 3.2.2.21]
* EH207_15670: DNA-3-methyladenine glycosylase I [K01246; EC 3.2.2.20]
* EH207_02290: G/U mismatch-specific DNA glycosylase [K03649; EC 3.2.2.28]
* EH207_09160: exodeoxyribonuclease III [K01142; EC 3.1.11.2]
* EH207_10505: deoxyribonuclease IV [K01151; EC 3.1.21.2]
* polA (EH207_17630): DNA polymerase I [K02335; EC 2.7.7.7]
* recJ (EH207_02675): single-stranded-DNA-specific exonuclease RecJ [K07462; EC 3.1.-.-]
* ligA (EH207_13610): NAD-dependent DNA ligase LigA [K01972; EC 6.5.1.2]
* ligB (EH207_17535): NAD-dependent DNA ligase LigB [K01972; EC 6.5.1.2]
